mTOR signaling pathway - Zeus faber (John dory)
KEGG pathway zfa04150
Organism: Zeus faber (John dory) (Eukaryotes > Animals > Fishes > Zeiformes)
The steps and any description are KEGG's general ones. This genome's genes are matched to them by orthology.
Only part of this genome's gene assignments is listed here.
Class: Environmental Information Processing > Signal transduction

Interactions and regulation (reference wiring, genes placed by orthology):
  mios/LOC307240153/LOC307244706 inhibits nprl3.
  atp6v1ba group (atp6v1ba, atp6v1b2, atp6v1e1a, atp6v1e1b, atp6v1h) activates lamtor2/lamtor3.
  akt1s1 inhibits mtor.
  mtor binds mlst8.
  mtor activates lpin1a/lpin2/LOC307247931 and rps6kb1b/LOC307228789 by phosphorylation.
  mtor inhibits ulk2 by phosphorylation.
  deptor/LOC307229979 inhibits mtor.
  mapk1/mapk3 inhibits tsc1b/tsc2 by phosphorylation.
  tsc1b/tsc2 inhibits rhebl1/rheb.
  rhebl1/rheb activates mtor.
  ptena/ptenb inhibits Phosphatidylinositol-3,4,5-trisphosphate by phosphorylation.
  Phosphatidylinositol-3,4,5-trisphosphate activates pdpk1b.
  LOC307242377/LOC307246071 activates mtor by phosphorylation.
  mtor activates prkcbb/prkcg/LOC307228924 and sgk1/LOC307238156 by phosphorylation.
  igf1 group (igf1, insb, LOC307239654, LOC307240468) activates igf1ra.
  igf1ra activates grb2a/grb2b and LOC307240582/LOC307246830.
  grb2a/grb2b activates sos1/sos2.
  LOC307240582/LOC307246830 activates pik3ca group (pik3ca, pik3cb, pik3cd, pik3r3b, pik3r2, pik3r1, LOC307238242, LOC307247571, LOC307233178, LOC307238264) by phosphorylation.
  pik3ca group activates Phosphatidylinositol-3,4,5-trisphosphate.
  pik3ca group activates mtor by phosphorylation.
  rps6kb1b/LOC307228789 inhibits LOC307240582/LOC307246830 by phosphorylation.

Genes:
  pik3ca (307231058): phosphatidylinositol-4,5-bisphosphate 3-kinase catalytic subunit alpha/beta/delta [K00922; EC 2.7.1.153]
  pik3cb (307234629): phosphatidylinositol-4,5-bisphosphate 3-kinase catalytic subunit alpha/beta/delta [K00922; EC 2.7.1.153]
  LOC307238242 (307238242): phosphatidylinositol-4,5-bisphosphate 3-kinase catalytic subunit alpha/beta/delta [K00922; EC 2.7.1.153]
  pik3cd (307241691): phosphatidylinositol-4,5-bisphosphate 3-kinase catalytic subunit alpha/beta/delta [K00922; EC 2.7.1.153]
  LOC307247571 (307247571): phosphatidylinositol-4,5-bisphosphate 3-kinase catalytic subunit alpha/beta/delta [K00922; EC 2.7.1.153]
  ptena (307241986): phosphatidylinositol-3,4,5-trisphosphate 3-phosphatase and dual-specificity protein phosphatase PTEN [K01110; EC 3.1.3.16, 3.1.3.48, 3.1.3.67]
  ptenb (307246077): phosphatidylinositol-3,4,5-trisphosphate 3-phosphatase and dual-specificity protein phosphatase PTEN [K01110; EC 3.1.3.16, 3.1.3.48, 3.1.3.67]
  atp6v1h (307238491): V-type H+-transporting ATPase subunit H [K02144]
  atp6v1ba (307242414): V-type H+-transporting ATPase subunit B [K02147]
  atp6v1b2 (307243546): V-type H+-transporting ATPase subunit B [K02147]
  atp6v1e1a (307231644): V-type H+-transporting ATPase subunit E [K02150]
  atp6v1e1b (307246211): V-type H+-transporting ATPase subunit E [K02150]
  fzd1 (307233832): frizzled 1/7 [K02432]
  LOC307244141 (307244141): frizzled 1/7 [K02432]
  fzd7b (307248236): frizzled 1/7 [K02432]
  LOC307233178 (307233178): phosphoinositide-3-kinase regulatory subunit alpha/beta/delta [K02649]
  pik3r3b (307235478): phosphoinositide-3-kinase regulatory subunit alpha/beta/delta [K02649]
  LOC307238264 (307238264): phosphoinositide-3-kinase regulatory subunit alpha/beta/delta [K02649]
  pik3r2 (307238455): phosphoinositide-3-kinase regulatory subunit alpha/beta/delta [K02649]
  pik3r1 (307243249): phosphoinositide-3-kinase regulatory subunit alpha/beta/delta [K02649]
  sos1 (307228710): son of sevenless [K03099]
  sos2 (307239156): son of sevenless [K03099]
  grb2a (307229366): growth factor receptor-bound protein 2 [K04364]
  grb2b (307236774): growth factor receptor-bound protein 2 [K04364]
  raf1a (307241156): RAF proto-oncogene serine/threonine-protein kinase [K04366; EC 2.7.11.1]
  lamtor3 (307239493): ragulator complex protein LAMTOR3 [K04370]
  mapk1 (307232466): mitogen-activated protein kinase 1/3 [K04371; EC 2.7.11.24]
  mapk3 (307237250): mitogen-activated protein kinase 1/3 [K04371; EC 2.7.11.24]
  LOC307242377 (307242377): inhibitor of nuclear factor kappa-B kinase subunit alpha [K04467; EC 2.7.11.10]
  LOC307246071 (307246071): inhibitor of nuclear factor kappa-B kinase subunit alpha [K04467; EC 2.7.11.10]
  insb (307235938): insulin [K04526]
  LOC307239654 (307239654): insulin [K04526]
  LOC307240468 (307240468): insulin [K04526]
  LOC307228789 (307228789): ribosomal protein S6 kinase beta [K04688; EC 2.7.11.1]
  rps6kb1b (307235208): ribosomal protein S6 kinase beta [K04688; EC 2.7.11.1]
  igf1ra (307232054): insulin-like growth factor 1 receptor [K05087; EC 2.7.10.1]
  igf1 (307246619): insulin-like growth factor 1 [K05459]
  pdpk1b (307245904): 3-phosphoinositide dependent protein kinase-1 [K06276; EC 2.7.11.1]
  mtor (307241733): serine/threonine-protein kinase mTOR [K07203; EC 2.7.11.1]
  tsc1b (307242720): tuberous sclerosis 1 [K07206]
  tsc2 (307229275): tuberous sclerosis 2 [K07207]
  rhebl1 (307230842): Ras homolog enriched in brain [K07208]
  rheb (307237910): Ras homolog enriched in brain [K07208]
  LOC307234436 (307234436): serine/threonine-protein kinase 11 [K07298; EC 2.7.11.1]
  stk11 (307238220): serine/threonine-protein kinase 11 [K07298; EC 2.7.11.1]
  mlst8 (307245919): target of rapamycin complex subunit LST8 [K08266]
  ulk2 (307234914): serine/threonine-protein kinase ULK2 [K08269; EC 2.7.11.1]
  sgk1 (307227467): serum/glucocorticoid-regulated kinase 1 [K13302; EC 2.7.11.1]
  LOC307238156 (307238156): serum/glucocorticoid-regulated kinase 1 [K13302; EC 2.7.11.1]
  LOC307240153 (307240153): protein transport protein SEC13 [K14004]
  LOC307244706 (307244706): protein transport protein SEC13 [K14004]
  lpin1a (307228012): phosphatidate phosphatase LPIN [K15728; EC 3.1.3.4]
  lpin2 (307237653): phosphatidate phosphatase LPIN [K15728; EC 3.1.3.4]
  LOC307247931 (307247931): phosphatidate phosphatase LPIN [K15728; EC 3.1.3.4]
  LOC307240582 (307240582): insulin receptor substrate 1 [K16172]
  LOC307246830 (307246830): insulin receptor substrate 1 [K16172]
  akt1s1 (307236747): proline-rich AKT1 substrate 1 [K16184]
  LOC307228924 (307228924): classical protein kinase C beta type [K19662; EC 2.7.11.13]
  prkcbb (307237454): classical protein kinase C beta type [K19662; EC 2.7.11.13]
  prkcg (307234234): classical protein kinase C gamma type [K19663; EC 2.7.11.13]
  lamtor2 (307234370): ragulator complex protein LAMTOR2 [K20398]
  fnip1 (307240573): folliculin-interacting protein 1 [K20400]
  LOC307229979 (307229979): DEP domain-containing mTOR-interacting protein [K20402]
  deptor (307234297): DEP domain-containing mTOR-interacting protein [K20402]
  nprl3 (307236485): nitrogen permease regulator 3 [K20406]
  mios (307233583): SEA/GATOR complex protein SEA4/MIOS [K20407]
  castor2 (307240490): cytosolic arginine sensor for mTORC1 subunit 2 [K23081]
